Acarbose and validamycin biosynthesis - Rathayibacter tanaceti
KEGG pathway rte00525
Organism: Rathayibacter tanaceti (Prokaryotes > Bacteria > Actinomycetota > Rathayibacter)
Projected from a reference pathway through KEGG orthologs, so not all of it need apply to this organism.
Only part of this genome's gene assignments is listed here.
Class: Metabolism > Biosynthesis of other secondary metabolites

## Reactions
  D-Glucose 1-phosphate => dTDP-glucose. dTTP + D-Glucose 1-phosphate <=> Diphosphate + dTDP-glucose (R02328, EC 2.7.7.24). Catalysed by glucose-1-phosphate thymidylyltransferase: rfbA (GSU10_09585).
  dTDP-glucose => dTDP-4-oxo-6-deoxy-D-glucose. dTDP-glucose <=> dTDP-4-oxo-6-deoxy-D-glucose + H2O (R06513, EC 4.2.1.46). Catalysed by dTDP-glucose 4,6-dehydratase: GSU10_10480.
